Formaldehyde degradation in Trichoderma harzianum CBS 226.95

Class: One-carbon metabolism. Proteins placed by automatic annotation (unreviewed entries).

Sub-pathway: formate from formaldehyde (glutathione route)
Step 1 of 3: S-(hydroxymethyl)glutathione synthase (EC 4.4.1.22). Genes: M431DRAFT_497507 (A0A2T4A5F1)
  S-(hydroxymethyl)glutathione = glutathione + formaldehyde [RHEA:22488]
